A KEGG organism pathway
Organism: Tistrella bauzanensis L16
Derived from the reference map by orthology, which does not show that the pathway is active here.
Only part of this genome's gene assignments is listed here.

Reactions:
- Bromoxynil => 3,5-Dibromo-4-hydroxybenzamide. Bromoxynil + H2O <=> 3,5-Dibromo-4-hydroxybenzamide (R07780, EC 4.2.1.84). Catalysed by nitrile hydratase subunit alpha: nthA (P7L64_01865), nthA (P7L64_20635); nitrile hydratase subunit beta: nthB (P7L64_01870), nthB (P7L64_20640).

Name of this pathway: Fluorobenzoate degradation - Tistrella bauzanensis L16
KEGG pathway tbj00364
Class: Metabolism > Xenobiotics biodegradation and metabolism
